Gluconeogenesis in Pedobacter roseus

Class: Carbohydrate biosynthesis. Proteins placed by automatic annotation (unreviewed entries).

Member: glucose-6-phosphate isomerase (EC 5.3.1.9). Genes: pgi (H9L23_19235, A0A7G9QD05)
  alpha-D-glucose 6-phosphate = beta-D-fructose 6-phosphate [RHEA:11816]
Member: triose-phosphate isomerase (EC 5.3.1.1). Genes: tpiA (H9L23_13005, A0A7G9QNK8)
  D-glyceraldehyde 3-phosphate = dihydroxyacetone phosphate [RHEA:18585]
Member: phosphoenolpyruvate carboxykinase (ATP) (EC 4.1.1.49). Genes: pckA (H9L23_24545, A0A7G9QFU0)
  oxaloacetate + ATP = phosphoenolpyruvate + ADP + CO2 [RHEA:18617]
